Organism: Emiliania huxleyi CCMP1516. Proteins placed by automatic annotation (unreviewed entries).

Other members. Genes: EMIHUDRAFT_259623 (A0A0D3HZ96), EMIHUDRAFT_259563 (A0A0D3I000), EMIHUDRAFT_125335 (A0A0D3I0L3), EMIHUDRAFT_420673 (A0A0D3I262), EMIHUDRAFT_219888 (A0A0D3I3F6), EMIHUDRAFT_217035 (A0A0D3IBZ8), EMIHUDRAFT_247854 (A0A0D3IJT3), EMIHUDRAFT_212164 (A0A0D3ISA5), EMIHUDRAFT_464600 (A0A0D3ISA6), EMIHUDRAFT_211208 (A0A0D3IWL9), EMIHUDRAFT_459230 (A0A0D3IXC1), EMIHUDRAFT_255142 (A0A0D3JEY7), EMIHUDRAFT_447692 (A0A0D3JH49), EMIHUDRAFT_195235 (A0A0D3JH54), EMIHUDRAFT_59817 (A0A0D3JHG2), EMIHUDRAFT_195831 (A0A0D3JI56), EMIHUDRAFT_239450 (A0A0D3JJ68), EMIHUDRAFT_457972 (A0A0D3JJ69), EMIHUDRAFT_460749 (A0A0D3JQW3), EMIHUDRAFT_235953 (A0A0D3JV17), EMIHUDRAFT_204627 (A0A0D3JW14), EMIHUDRAFT_434598 (A0A0D3K0C0), EMIHUDRAFT_468480 (A0A0D3K277), EMIHUDRAFT_123133 (A0A0D3K439), EMIHUDRAFT_231370 (A0A0D3K7L4), EMIHUDRAFT_467973 (A0A0D3K9W6), EMIHUDRAFT_110552 (A0A0D3KJM1), EMIHUDRAFT_252320 (A0A0D3KLD2), EMIHUDRAFT_225987 (A0A0D3KMM8), EMIHUDRAFT_462197 (A0A0D3KV62), EMIHUDRAFT_199519 (A0A0D3KZR7), EMIHUDRAFT_425780 (A0A0D3L1Q2)

Pathway: protein ubiquitination (protein modification) in Emiliania huxleyi CCMP1516.
